Organism: Rattus norvegicus (translated from human by orthology)
Evidence: text mining, prediction, high-throughput screens or automatic expansion of pathway diagrams; not curated as such by hand

Text-mined or predicted regulation:
- A6JJS2 acts on [this gene product] [NetworKIN; PMID 17570479]
- Cdk2 acts on [this gene product] [NetworKIN; PMID 17570479]
- Gsk3b acts on [this gene product] [NetworKIN; PMID 17570479]
- Ncoa3 induces transcription of [this gene product] [ExTRI, ReMap, DoRothEA confidence D; PMID 20124470]
- Tp53 (Cellular tumor antigen p53) regulates transcription of [this gene product] [PAZAR, DoRothEA confidence D; PMID 21394211]
- Transcription factors without a cited paper, each regulates transcription of [this gene product]: A0A0G2JXN7, A0A8I5ZW83, A0A8I6AKC1, A6HB98, Ascl1, Batf, Ebf1, Nfkb2, Relb, Znf750, Zzz3 [ReMap, DoRothEA confidence D]; A0A8I5ZMQ8, E2f4, Egr1, Ets1, Fos, Foxa1, Gata3, Prdm14, Runx1, Tfap2c, Zfp263 [PAZAR, DoRothEA confidence D]; A6ILF7, A6KID6, B0BMU5, Ep300, Jund, Sp1, Tcf12 [ENCODE-distal]; Bcl11a [ARACNe-GTEx, ENCODE-distal, ReMap, DoRothEA confidence C]; Runx3 [JASPAR, ReMap, DoRothEA confidence C]

Target: F1LMS1
Identifier: F1LMS1